UDP-N-acetyl-alpha-D-glucosamine biosynthesis in Rhizobium pisi

Class: Nucleotide-sugar biosynthesis. Proteins placed by automatic annotation (unreviewed entries).

Sub-pathway: UDP-N-acetyl-alpha-D-glucosamine from N-acetyl-alpha-D-glucosamine 1-phosphate
Step 1 of 1: UDP-N-acetylglucosamine diphosphorylase (EC 2.7.7.23); glucosamine-1-phosphate N-acetyltransferase (EC 2.3.1.157). Genes: glmU (FHS26_006110, A0A3R9AXT0)
  N-acetyl-alpha-D-glucosamine 1-phosphate + UTP + H(+) = UDP-N-acetyl-alpha-D-glucosamine + diphosphate [RHEA:13509]
  alpha-D-glucosamine 1-phosphate + acetyl-CoA = N-acetyl-alpha-D-glucosamine 1-phosphate + CoA + H(+) [RHEA:13725]
